Pyrimidine salvage in gamma proteobacterium SS-5

Genome GCA_009497875.2 (Gammaproteobacteria); 4 of 11 orthologous groups present.

- SsnA, Cytosine deaminase (COG0402; EC 3.5.4.1): D5125_12500 (QFY90235.1, 445 aa)
  cytosine + H2O + H(+) = uracil + NH4(+)
- PyrR, Uracil phosphoribosyltransferase (COG2065; EC 2.4.2.9): D5125_11905 (QFY90130.1, 182 aa)
  UMP + diphosphate = 5-phospho-alpha-D-ribose 1-diphosphate + uracil
- NrdB, Ribonucleotide reductase beta subunit (COG0208; EC 1.17.4.1): D5125_07755 (QFY89392.1, 388 aa)
  a 2'-deoxyribonucleoside 5'-diphosphate + [thioredoxin]-disulfide + H2O = a ribonucleoside 5'-diphosphate + [thioredoxin]-dithiol
- NrdA, Ribonucleotide reductase alpha subunit (COG0209; EC 1.17.4.1): D5125_07760 (QFY89393.1, 958 aa)
  a 2'-deoxyribonucleoside 5'-diphosphate + [thioredoxin]-disulfide + H2O = a ribonucleoside 5'-diphosphate + [thioredoxin]-dithiol
Not found in this genome: Cdd (COG0295), Upp (COG0035), Udk (COG0572), DeoA (COG0213), Tdk (COG1435), Udp (COG2820), URH1 (COG1957)
